Organism: Cellulomonas persica. Proteins placed by automatic annotation (unreviewed entries).

Sub-pathway: XMP from IMP
Step 1 of 1: IMP dehydrogenase (EC 1.1.1.205). Genes: guaB (CPE01_19390, A0A510UUN3)
  IMP + NAD(+) + H2O = XMP + NADH + H(+) [RHEA:11708]

Pathway: XMP biosynthesis via de novo pathway (purine metabolism) in Cellulomonas persica.
